# Vesicle trafficking > post-Golgi trafficking > vesicle tethering > RAB5-RAB7-dependent pathway > MON1-CCZ1 RAB7 nucleotide exchange factor complex > component CCZ1

Organism: Allium sativum
Source: MapMan bin assignment (PLAZA 5.0)

Genes assigned to this bin (3):
- Asa1G04717
- Asa7G02530
- Asa7G05451

Identifier: 22.3.4.5.5.2
Parent bin: Vesicle trafficking > post-Golgi trafficking > vesicle tethering > RAB5-RAB7-dependent pathway > MON1-CCZ1 RAB7 nucleotide exchange factor complex
